A KEGG organism pathway
Organism: Pseudanabaena sp. ABRG5-3 (Prokaryotes > Bacteria > Cyanobacteriota > Pseudanabaena)
Genes are placed on KEGG's reference pathway by orthology. The organism may not use every step.

[Reactions]
  Indole-3-acetaldehyde => Indole-3-acetate. Indole-3-acetaldehyde + NAD+ + H2O <=> Indole-3-acetate + NADH + H+ (R02678, EC 1.2.1.3). Catalysed by aldehyde dehydrogenase (NAD+): ABRG53_4268.
  3-Indoleacetonitrile => Indole-3-acetate. 3-Indoleacetonitrile + 2 H2O <=> Indole-3-acetate + Ammonia (R03093, EC 3.5.5.1). Catalysed by nitrilase: ABRG53_0336.
  3-Indoleacetonitrile => (Indol-3-yl)acetamide. (Indol-3-yl)acetamide <=> 3-Indoleacetonitrile + H2O (R04020, EC 4.2.1.84). Catalysed by nitrile hydratase subunit alpha: nthA (ABRG53_3262); nitrile hydratase subunit beta: nthB (ABRG53_3261).
  2-Oxoadipate => Glutaryl-CoA. 2-Oxoadipate + CoA + NAD+ <=> Glutaryl-CoA + CO2 + NADH + H+ (R01933, EC 1.2.1.-). Catalysed by dihydrolipoyl dehydrogenase: ABRG53_2687.
  5-Hydroxyindoleacetaldehyde => 5-Hydroxyindoleacetate. 5-Hydroxyindoleacetaldehyde + NAD+ + H2O <=> 5-Hydroxyindoleacetate + H+ + NADH (R04903, EC 1.2.1.3). Catalysed by aldehyde dehydrogenase (NAD+): ABRG53_4268.

This pathway is Tryptophan metabolism - Pseudanabaena sp. ABRG5-3.
KEGG pathway pser00380
Class: Metabolism > Amino acid metabolism
